Fatty acid activation in Chitinibacter tainanensis DSM 15459
Subsystem of EMBL GEMs Chitinibacter tainanensis DSM 15459, a genome-scale metabolic model of Chitinibacter tainanensis DSM 15459. It holds 5 reactions and 1 gene.
The model file names no subsystems; reactions are grouped by the subsystem or pathway that their identifiers have in BiGG, VMH, KEGG or MetaCyc, so a group may be only a fragment of its pathway.

reaction | equation | compartment | EC | gene rule | PMID
FACOAL160: Fatty acid  CoA ligase  hexadecanoate | ATP + CoA + Hexadecanoate (n-C16:0) → AMP + Palmitoyl-CoA (n-C16:0CoA) + Diphosphate | cytosol | 6.2.1.3 | WP_084414630.1 | -
FACOAL161: Fatty acid  CoA ligase  hexadecenoate | ATP + CoA + Hexadecenoate (n-C16:1) → AMP + Hexadecenoyl-CoA (n-C16:1CoA) + Diphosphate | cytosol | - | WP_084414630.1 | -
FACOAL180: Fatty acid  CoA ligase  octadecanoate | ATP + CoA + Octadecanoate (n-C18:0) → AMP + Diphosphate + Stearoyl-CoA (n-C18:0CoA) | cytosol | 6.2.1.3 | WP_084414630.1 | -
FACOAL181: Fatty acid  CoA ligase  octadecenoate | ATP + CoA + Octadecenoate (n-C18:1) → AMP + Octadecenoyl-CoA (n-C18:1CoA) + Diphosphate | cytosol | - | WP_084414630.1 | -
FACOAL80: Fatty-acid--CoA ligase (octanoate) | ATP + CoA + Octanoate (n-C8:0) → AMP + Octanoyl-CoA (n-C8:0CoA) + Diphosphate | cytosol | 6.2.1.3 | WP_084414630.1 | -